MapMan bin: Redox homeostasis > thiol-based redox regulation > thioredoxin activities > plastidial thioredoxin (CDSP32)
Species: Helianthus annuus
Database: MapMan bin assignment (PLAZA 5.0)
Identifier: 10.4.3.10
Parent bin: Redox homeostasis > thiol-based redox regulation > thioredoxin activities

Genes assigned to this bin (1):
- HanXRQChr05g0146641
